Pathway: O-Antigen repeat unit biosynthesis - Athalassotoga saccharophila
KEGG pathway asac00542
Organism: Athalassotoga saccharophila (Prokaryotes > Bacteria > Thermotogota > Athalassotoga)
Projected from a reference pathway through KEGG orthologs, so not all of it need apply to this organism.
Class: Metabolism > Glycan biosynthesis and metabolism

Genes:
  ATHSA_1326: putative undecaprenyl-phosphate N-acetylglucosaminyl 1-phosphate transferase [K02851; EC 2.7.8.33, 2.7.8.35]
